DTMP biosynthesis via salvage pathway in Aquicoccus porphyridii

Class: Pyrimidine metabolism. Proteins placed by automatic annotation (unreviewed entries).

Sub-pathway: dTMP from thymine
Step 1 of 2: thymidine phosphorylase (EC 2.4.2.4); pyrimidine-nucleoside phosphorylase (EC 2.4.2.2). Genes: deoA (FLO80_09085, A0A5A9ZH30)
  thymidine + phosphate = 2-deoxy-alpha-D-ribose 1-phosphate + thymine [RHEA:16037]
